Reactions with no subsystem in Chryseobacterium chaponense DSM 23145
Subsystem of EMBL GEMs Chryseobacterium chaponense DSM 23145, a genome-scale metabolic model of Chryseobacterium chaponense DSM 23145. It holds 15 reactions and 9 genes.

- NAD+ + 1-Propanol <=> H+ + NADH + Propanal in the cytosol. Alcohol dehydrogenase (propanol) (EC 1.1.1.202), no gene assigned.
- Arsenate + Reduced thioredoxin => Arsenite + H2O + Oxidized thioredoxin in the cytosol. Arsenate reductase (thioredoxin) (EC 1.20.4.4), encoded by WP_076387992.1.
- 2 S-Adenosyl-L-methionine + Coproporphyrinogen III + 2 NADPH + 2 Ferredoxin (oxidized form 4:2) => 2 CO2 + 2 5'-Deoxyadenosine + 2 H+ + 2 L-Methionine + 2 NADP+ + Protoporphyrinogen IX + 2 Ferredoxin (reduced form 4:2) in the cytosol. Oxygen Independent coproporphyrinogen-III oxidase, encoded by WP_076384345.1.
- 0.000215957 10-Formyltetrahydrofolate + 0.497466 L-Alanine + 0.000215957 S-Adenosyl-L-methionine + 0.286451 L-Arginine + 0.233442 L-Asparagine + 0.233442 L-Aspartate + 52.4155 ATP + 0.00504062 Calcium + 0.00504062 Chloride + 0.000557809 CoA + 9.68419e-05 Co2+ + 0.129292 CTP + 0.000686609 Cu2+ + 0.0886878 L-Cysteine + 0.0253397 DATP + 0.0261638 DCTP + 0.0261638 DGTP + 0.0253397 DTTP + 0.000215957 FAD + 0.00650293 Fe2+ + 0.00756142 Fe3+ + 0.254849 L-Glutamine + 0.254849 L-Glutamate + 0.59329 Glycine + 0.208303 GTP + 47.0666 H2O + 0.0917461 L-Histidine + 0.281354 L-Isoleucine + 0.189029 Potassium + 0.436303 L-Leucine + 0.332324 L-Lysine + 0.148832 L-Methionine + 0.00840103 Magnesium + 0.000215957 5,10-Methylenetetrahydrofolate + 0.000669178 Mn2+ + 9.68419e-05 Menaquinol 8 + 0.00177318 NAD+ + 0.000432883 NADP+ + 0.179414 L-Phenylalanine + 0.214074 L-Proline + 0.000215957 Pyridoxal 5'-phosphate + 0.000215957 Riboflavin + 0.208977 L-Serine + 0.004201 Sulfate + 0.000215957 5,6,7,8-Tetrahydrofolate + 0.000215957 Thiamine diphosphate + 0.245675 L-Threonine + 0.0550478 L-Tryptophan + 0.133541 L-Tyrosine + 0.0968419 Undecaprenyl-diphospho-N-acetylmuramoyl-(N-acetylglucosamine)-L-ala-D-glu-meso-2,6-diaminopimeloyl-D-ala-D-ala + 0.139553 UTP + 0.409798 L-Valine + 0.000330231 Zinc => 52.2462 ADP + 52.2462 H+ + 52.242 Phosphate + 0.749462 Diphosphate in the cytosol. Biomass reaction, no gene assigned.
- (S)-3-Hydroxydodecanoyl-CoA <=> H2O + Trans Dodec 2 enoyl CoA in the cytosol. 3 hydroxyacyl CoA dehydratase  3 hydroxydodecanoyl CoA, no gene assigned.
- Oxidized glutathione + 2 H2O <=> 2 Reduced glutathione + Hydrogen peroxide in the extracellular space. Glutathione peroxidase, encoded by WP_076385607.1.
- Acetoacetyl-CoA + H+ + NADH <=> NAD+ + S 3 Hydroxybutyryl CoA in the cytosol. 3 hydroxyacyl CoA dehydrogenase  acetoacetyl CoA, encoded by WP_076387116.1 or WP_076387177.1.
- S 3 Hydroxybutyryl CoA <=> Crotonoyl-CoA + H2O in the cytosol. 3 hydroxyacyl CoA dehydratase  3 hydroxybutanoyl CoA, no gene assigned.
- Acetoacetyl-CoA + Acetyl-CoA + H2O => CoA + H+ + Hydroxymethylglutaryl CoA in the cytosol. Hydroxymethylglutaryl CoA synthase (ir) (EC 2.3.3.10), no gene assigned.
- 2 H+ + 2 NADPH + Hydroxymethylglutaryl CoA => CoA + 2 NADP+ + R Mevalonate in the cytosol. Hydroxymethylglutaryl CoA reductase (ir) (EC 1.1.1.34), encoded by WP_076384153.1.
- 3-Phospho-D-glyceroyl phosphate + ADP <=> 3-Phospho-D-glycerate + ATP in the cytosol. Phosphoglycerate kinase, encoded by WP_076386784.1.
- 3-Phospho-D-glycerate <=> D-Glycerate 2-phosphate in the cytosol. Phosphoglycerate mutase (EC 5.4.2.12), encoded by WP_076385817.1.
- 2 Reduced glutathione + S-Sulfo-L-cysteine <=> L-Cysteine + Oxidized glutathione + H+ + Sulfite in the cytosol. SCYSSL, no gene assigned.
- L-Cysteine + O-Succinyl-L-homoserine => H+ + Succinate + L Cystathionine in the cytosol. O succinylhomoserine lyase  L cysteine, no gene assigned.
- H2O + L Cystathionine => 2-Oxobutanoate + L-Cysteine + Ammonium in the cytosol. Cystathionine g lyase, encoded by WP_076388168.1.

Genes: WP_076387992.1, WP_076384345.1, WP_076388168.1, WP_076385607.1, WP_076387116.1, WP_076387177.1, WP_076384153.1, WP_076386784.1, WP_076385817.1